Lipoprotein biosynthesis (diacylglyceryl transfer) in Mangrovivirga cuniculi

Class: Protein modification. Proteins placed by automatic annotation (unreviewed entries).

Member: phosphatidylglycerol--prolipoprotein diacylglyceryl transferase (EC 2.5.1.145). Genes: lgt (DCC35_01285, A0A4D7JJ98)
  L-cysteinyl-[prolipoprotein] + a 1,2-diacyl-sn-glycero-3-phospho-(1'-sn-glycerol) = an S-1,2-diacyl-sn-glyceryl-L-cysteinyl-[prolipoprotein] + sn-glycerol 1-phosphate + H(+) [RHEA:56712]
